Pathway: Fructose and mannose metabolism - Neoundibacterium piscinae
KEGG pathway upi00051
Organism: Neoundibacterium piscinae (Prokaryotes > Bacteria > Betaproteobacteria > Neoundibacterium)
Projected from a reference pathway through KEGG orthologs, so not all of it need apply to this organism.
Class: Metabolism > Carbohydrate metabolism

GDP-Man biosynthesis, Fru-6P => GDP-Man (module M01000, complete in this genome)
1) D-Fructose 6-phosphate <=> D-Mannose 6-phosphate. D-Mannose 6-phosphate <=> D-Fructose 6-phosphate (R00772, EC 5.3.1.8). Catalysed by mannose-1-phosphate guanylyltransferase / mannose-6-phosphate isomerase: EJG51_006175.
2) D-Mannose 6-phosphate <=> D-Mannose 1-phosphate (R01818, EC 5.4.2.8). Catalysed by phosphomannomutase / phosphoglucomutase: EJG51_016680.
3) D-Mannose 1-phosphate => GDP-mannose. GTP + D-Mannose 1-phosphate <=> Diphosphate + GDP-mannose (R00885, EC 2.7.7.13). Catalysed by mannose-1-phosphate guanylyltransferase / mannose-6-phosphate isomerase: EJG51_006175.

GDP-6-deoxy-Tal biosynthesis, GDP-Man => GDP-6-deoxy-Tal (module M01019, complete in this genome)
1) GDP-mannose => GDP-4-dehydro-6-deoxy-D-mannose. GDP-mannose <=> GDP-4-dehydro-6-deoxy-D-mannose + H2O (R00888, EC 4.2.1.47). Catalysed by GDPmannose 4,6-dehydratase: gmd (EJG51_010230).
2) GDP-4-dehydro-6-deoxy-D-mannose => GDP-6-deoxy-D-talose. GDP-6-deoxy-D-talose + NAD+ <=> GDP-4-dehydro-6-deoxy-D-mannose + NADH + H+ (R03396, EC 1.1.1.135). Catalysed by GDP-6-deoxy-D-talose 4-dehydrogenase: EJG51_010235. Alternatively: GDP-6-deoxy-D-talose + NADP+ <=> GDP-4-dehydro-6-deoxy-D-mannose + NADPH + H+ (R03398, EC 1.1.1.135). Catalysed by GDP-6-deoxy-D-talose 4-dehydrogenase: EJG51_010235.

Further reactions
* D-Fructose 6-phosphate => D-Fructose 1,6-bisphosphate. ATP + D-Fructose 6-phosphate <=> ADP + D-Fructose 1,6-bisphosphate (R00756, EC 2.7.1.11). Catalysed by ATP-dependent phosphofructokinase / diphosphate-dependent phosphofructokinase: EJG51_009615, EJG51_014210.
* D-Fructose 1,6-bisphosphate => D-Fructose 6-phosphate. D-Fructose 1,6-bisphosphate + H2O <=> D-Fructose 6-phosphate + Orthophosphate (R00762, EC 3.1.3.11). Catalysed by fructose-1,6-bisphosphatase I: EJG51_007400.
* D-Fructose 6-phosphate <=> D-Fructose 1,6-bisphosphate. Diphosphate + D-Fructose 6-phosphate <=> Orthophosphate + D-Fructose 1,6-bisphosphate (R00764, EC 2.7.1.90). Catalysed by ATP-dependent phosphofructokinase / diphosphate-dependent phosphofructokinase: EJG51_009615, EJG51_014210.
* D-Fructose 1,6-bisphosphate <=> D-Glyceraldehyde 3-phosphate. D-Fructose 1,6-bisphosphate <=> Glycerone phosphate + D-Glyceraldehyde 3-phosphate (R01068, EC 4.1.2.13). Catalysed by fructose-bisphosphate aldolase, class II: EJG51_006400.
* D-Glyceraldehyde 3-phosphate <=> Glycerone phosphate (R01015, EC 5.3.1.1). Catalysed by triosephosphate isomerase (TIM): EJG51_005760.
* D-Fructose 1-phosphate <=> Glycerone phosphate + D-Glyceraldehyde (R02568, EC 4.1.2.13). Catalysed by fructose-bisphosphate aldolase, class II: EJG51_006400.
* D-Mannose => D-Mannose 6-phosphate. Protein N(pi)-phospho-L-histidine + D-Mannose <=> Protein histidine + D-Mannose 6-phosphate (R02630, EC 2.7.1.191). Catalysed by mannose PTS system EIIA component: EJG51_010340.

Modules complete in this genome
* GDP-Man biosynthesis, Fru-6P => GDP-Man (M01000)
* GDP-6-deoxy-Tal biosynthesis, GDP-Man => GDP-6-deoxy-Tal (M01019)
